Fatty Acid Oxidation (Butanoate) (SMP0373032, PW378930)

Organism: Lautropia mirabilis ATCC 51599
Category: Metabolite Pathway / Metabolic
Propagated by homology from SMP0001033

Reactions among these elements
1. Butyryl-CoA + an oxidized electron-transfer flavoprotein  + Hydrogen Ion => Crotonoyl-CoA + Reduced electron-transfer flavoprotein
2. Acetyl-CoA <=> Coenzyme A + Acetoacetyl-CoA; catalysed by acetyl-CoA C-acetyltransferase
3. Acetoacetyl-CoA => Coenzyme A + Acetyl-CoA; catalysed by acetyl-CoA C-acetyltransferase

Proteins
acetyl-CoA C-acetyltransferase

Genes in the diagram
HMPREF0551_2664, HMPREF0551_1024, HMPREF0551_2257

Compounds and other labels in the diagram
3-Hydroxybutyryl-CoA; Acetoacetyl-CoA; Acetyl-CoA; Adenosine monophosphate; Adenosine triphosphate; an oxidized electron-transfer flavoprotein ; Butyric acid; Butyryl-CoA; Coenzyme A; Crotonoyl-CoA; Hydrogen Ion; NAD; NADH; Protein; Reduced electron-transfer flavoprotein; Water

Summary
Fatty acid oxidation is also known as beta-oxidation. Fatty acids are an important energy source because they are anhydrous and can be reduced. Fatty acids are good sources of energy as they yield more energy than carbohydrates. The fatty acid oxidation pathway degrades fatty acids into acetyl-CoA under anaerobic and aerobic conditions. Enzymes of this pathway can process short and long chain fatty acids. The first step in the pathway is the conversion of acyl-CoA to enoyl-CoA. The pathway continues in a cycle, each turn removing two carbon atoms from the input acyl-CoA to produce acetyl-CoA. Each turn also produces NADH.